MapMan bin: Nucleotide metabolism > purines > catabolism > ureidoglycolate amidohydrolase
Species: Eragrostis curvula
Database: MapMan bin assignment (PLAZA 5.0)
Identifier: 6.1.5.10
Parent bin: Nucleotide metabolism > purines > catabolism

Genes assigned to this bin (2):
- EJB05_00610
- EJB05_00595
